A KEGG organism pathway
Organism: Bacillus weihaiensis (Prokaryotes > Bacteria > Bacilli > Bacillus)
Derived from the reference map by orthology, which does not show that the pathway is active here.

Interactions and regulation (reference wiring, genes placed by orthology)
  Oxygen activates A9C19_20245 [ciaH].
  A9C19_20245 [ciaH] activates A9C19_20240 [ciaR] by phosphorylation.
  A9C19_04070 [luxS] is linked to R-THMF (relation type not given).
  A9C19_03270 [comP]/A9C19_17630 [comP] activates A9C19_03275 [comA]/A9C19_17635 [comA] by phosphorylation.
  A9C19_00545 [spo0F] activates A9C19_06715 [spo0A] by phosphorylation.
  A9C19_05505 [spo0B] activates A9C19_06715 [spo0A] by phosphorylation.

Genes
  A9C19_04070: S-ribosylhomocysteinase [K07173; EC 4.4.1.21]
  A9C19_10585: RNA chaperone Hfq [K03666]
  A9C19_07500: anthranilate synthase component I [K01657; EC 4.1.3.27]
  A9C19_14075: ABC transporter substrate-binding protein [K02055]
  A9C19_14070: hypothetical protein [K02053]
  A9C19_14065: hypothetical protein [K02052]
  A9C19_16950: ABC transporter permease [K01999]
  A9C19_16935: ABC transporter permease [K01997]
  A9C19_16930: branched-chain amino acid ABC transporter permease [K01998]
  A9C19_16945: ABC transporter ATP-binding protein [K01995]
  A9C19_16940: ABC transporter ATP-binding protein [K01996]
  A9C19_15340: long-chain fatty acid--CoA ligase [K01897; EC 6.2.1.3]
  A9C19_04965: long-chain fatty acid--CoA ligase [K01897; EC 6.2.1.3]
  A9C19_12510: long-chain fatty acid--CoA ligase [K01897; EC 6.2.1.3]
  A9C19_13530: GTP cyclohydrolase [K01497; EC 3.5.4.25]
  A9C19_18770: riboflavin biosynthesis protein RibD [K11752; EC 3.5.4.26, 1.1.1.193]
  A9C19_20245: two-component sensor histidine kinase [K14982; EC 2.7.13.3]
  A9C19_20240: DNA-binding response regulator [K14983]
  A9C19_14905: peptide ABC transporter substrate-binding protein [K15580]
  A9C19_14900: peptide ABC transporter permease [K15581]
  A9C19_14895: peptide ABC transporter permease [K15582]
  A9C19_14890: peptide ABC transporter ATP-binding protein [K15583]
  A9C19_14885: peptide ABC transporter ATP-binding protein [K10823]
  A9C19_09220: peptide ABC transporter substrate-binding protein [K02035]
  A9C19_01455: ABC transporter substrate-binding protein [K02035]
  A9C19_06545: peptide ABC transporter substrate-binding protein [K02035]
  A9C19_09225: glutathione ABC transporter permease GsiC [K02033]
  A9C19_00265: hypothetical protein [K02033]
  A9C19_01460: nickel ABC transporter permease subunit NikB [K02033]
  A9C19_06550: peptide ABC transporter permease [K02033]
  A9C19_09230: diguanylate cyclase [K02034]
  A9C19_00270: hypothetical protein [K02034]
  nikC (A9C19_01465): nickel ABC transporter permease subunit NikC [K02034]
  A9C19_06555: peptide ABC transporter permease [K02034]
  A9C19_09240: peptide ABC transporter ATP-binding protein [K02031]
  A9C19_01470: hypothetical protein [K02031]
  A9C19_06535: peptide ABC transporter ATP-binding protein [K02031]
  A9C19_06540: dipeptide/oligopeptide/nickel ABC transporter ATP-binding protein [K02032]
  A9C19_09245: peptide ABC transporter substrate-binding protein [K02032]
  A9C19_19980: OxaA precursor [K03217]
  A9C19_03265: hypothetical protein [K02251]
  A9C19_17625: hypothetical protein [K02251]
  A9C19_03270: histidine kinase [K07680; EC 2.7.13.3]
  A9C19_17630: hypothetical protein [K07680; EC 2.7.13.3]
  A9C19_03275: DNA-binding response regulator [K07691]
  A9C19_17635: DNA-binding response regulator [K07691]
  A9C19_15275: hypothetical protein [K02250]
  A9C19_05620: protein translocase subunit SecDF [K12257]
  A9C19_19325: preprotein translocase subunit SecE [K03073]
  A9C19_02265: preprotein translocase subunit SecG [K03075]
  A9C19_19150: preprotein translocase subunit SecY [K03076]
  A9C19_05590: preprotein translocase subunit YajC [K03210]
  A9C19_01860: preprotein translocase subunit SecA [K03070; EC 7.4.2.8]
  A9C19_11250: signal recognition particle-docking protein FtsY [K03110]
  A9C19_11240: signal recognition particle protein [K03106; EC 3.6.5.4]
  A9C19_01695: DNA-binding response regulator [K07692]
  A9C19_00545: two-component system response regulator [K02490]
  A9C19_05505: hypothetical protein [K06375; EC 2.7.-.-]
  A9C19_06715: sporulation transcription factor Spo0A [K07699]
  A9C19_17610: peptidase S8 [K20486; EC 3.4.21.-]
  A9C19_08730: two-component sensor histidine kinase [K20487; EC 2.7.13.3]

This pathway is Quorum sensing - Bacillus weihaiensis.
KEGG pathway bwh02024
Class: Cellular Processes > Cellular community - prokaryotes
